One subsystem of EMBL GEMs Methylosarcina fibrata AML C10, a genome-scale metabolic model of Methylosarcina fibrata AML C10: 9 reactions and 9 genes.
The model file names no subsystems; reactions are grouped by the subsystem or pathway that their identifiers have in BiGG, VMH, KEGG or MetaCyc, so a group may be only a fragment of its pathway.

- NADP+ + D-Serine <-> 2-Aminomalonate semialdehyde + H+ + NADPH in the cytosol. D-serine dehydrogenase, encoded by WP_020565372.1.
- NADP+ + L-Serine <-> 2-Aminomalonate semialdehyde + H+ + NADPH in the cytosol. L-serine dehydrogenase (EC 1.1.1.276), encoded by WP_020562491.1 or WP_020565372.1.
- ATP + (R)-Glycerate -> D-Glycerate 2-phosphate + ADP + H+ in the cytosol. Glycerate kinase (EC 2.7.1.31), encoded by WP_020563175.1.
- 3-Phospho-D-glycerate + NAD+ -> 3-Phosphohydroxypyruvate + H+ + NADH in the cytosol. Phosphoglycerate dehydrogenase (EC 1.1.1.95), encoded by WP_020565839.1.
- 3-Phosphohydroxypyruvate + L-Glutamate -> 2-Oxoglutarate + O-Phospho-L-serine in the cytosol. Phosphoserine transaminase (EC 2.6.1.52), encoded by WP_020562932.1.
- H2O + O-Phospho-L-serine -> Phosphate + L-Serine in the cytosol. Phosphoserine phosphatase (L-serine) (EC 3.1.3.3), encoded by WP_020562319.1 or WP_026223570.1.
- L-Serine + 5,6,7,8-Tetrahydrofolate <-> Glycine + H2O + 5,10-Methylenetetrahydrofolate in the cytosol. Glycine hydroxymethyltransferase, reversible (EC 2.1.2.1), encoded by WP_020563176.1.
- Acetyl-CoA + Glycine <-> L-2-Amino-3-oxobutanoate + CoA in the cytosol. Glycine C-acetyltransferase (EC 2.3.1.37), no gene assigned.
- L-Serine -> Ammonium + Pyruvate in the cytosol. L-serine deaminase (EC 4.3.1.19), encoded by WP_026223702.1.

Genes: WP_020565372.1, WP_020563176.1, WP_020563175.1, WP_020562491.1, WP_020565839.1, WP_020562932.1, WP_020562319.1, WP_026223570.1, WP_026223702.1

Subsystem: Glycine and Serine Metabolism